Organism: Mus musculus (translated from human by orthology)
Evidence: text mining, prediction, high-throughput screens or automatic expansion of pathway diagrams; not curated as such by hand

Text-mined or predicted regulation:
- Hif1a (Hypoxia-inducible factor 1-alpha) regulates transcription of [this gene product] [PAZAR, DoRothEA confidence D; PMID 21447827]
- Transcription factors without a cited paper, each regulates transcription of [this gene product]: E2f1, Foxa1 [PAZAR, DoRothEA confidence D]

Target: Klrb1f
Identifier: Q8VD98
Protein name: Killer cell lectin-like receptor subfamily B member 1F